EMBL GEMs Sphingopyxis baekryungensis DSM 16222: Citric Acid Cycle
Organism: Sphingopyxis baekryungensis DSM 16222
11 reactions and 10 genes.
The model file names no subsystems; reactions are grouped by the subsystem or pathway that their identifiers have in BiGG, VMH, KEGG or MetaCyc, so a group may be only a fragment of its pathway.

1. Oxoglutarate dehydrogenase (dihydrolipoamide S-succinyltransferase) (AKGDb), EC 2.3.1.61
   CoA + S Succinyldihydrolipoamide -> Succinyl-CoA + Dihydrolipoamide  (cytosol)
   Genes: WP_022673207.1

2. Succinyl-CoA synthetase (ADP-forming) (SUCOAS), EC 6.2.1.5
   ATP + CoA + Succinate <-> ADP + Phosphate + Succinyl-CoA  (cytosol)
   Genes: WP_022673205.1 and WP_022673376.1

3. Fumarase (FUM), EC 4.2.1.2
   Fumarate + H2O <-> L-Malate  (cytosol)
   Genes: WP_028971472.1

4. Malate dehydrogenase (MDH), EC 1.1.1.37
   L-Malate + NAD+ <-> H+ + NADH + Oxaloacetate  (cytosol)
   Genes: WP_022673203.1

5. Citrate synthase (CS), EC 2.3.3.3
   Acetyl-CoA + H2O + Oxaloacetate -> Citrate + CoA + H+  (cytosol)
   Genes: WP_022672393.1

6. Aconitase (ACONT), EC 4.2.1.3
   Citrate <-> Isocitrate  (cytosol)
   Genes: WP_028971477.1

7. Aconitase (half-reaction B, Isocitrate hydro-lyase) (ACONTb), EC 4.2.1.3
   Cis-Aconitate + H2O <-> Isocitrate  (cytosol)
   Genes: WP_028971477.1

8. Isocitrate dehydrogenase (NADP) (ICDHyr), EC 1.1.1.42
   Isocitrate + NADP+ <-> 2-Oxoglutarate + CO2 + NADPH  (cytosol)
   Genes: WP_022672753.1

9. Aconitase (half-reaction A, Citrate hydro-lyase) (ACONTa), EC 4.2.1.3
   Citrate <-> Cis-Aconitate + H2O  (cytosol)
   Genes: WP_028971477.1

10. Citrate lyase (CITL), EC 4.1.3.6
   Citrate -> Acetate + Oxaloacetate  (cytosol)
   Genes: WP_022672448.1

11. Succinate dehydrogenase (SUCD1), EC 1.3.5.1
   FADH2 + Fumarate -> FAD + Succinate  (cytosol)
   Genes: WP_051137283.1